L-isoleucine biosynthesis in Natronorubrum daqingense

Class: Amino-acid biosynthesis. Proteins placed by automatic annotation (unreviewed entries).

Sub-pathway: L-isoleucine from 2-oxobutanoate
Step 1 of 4: acetolactate synthase (EC 2.2.1.6). Genes: SAMN05421809_1623 (A0A1N7CC48)
  2 pyruvate + H(+) = (2S)-2-acetolactate + CO2 [RHEA:25249]
Step 2 of 4: ketol-acid reductoisomerase (NADP(+)) (EC 1.1.1.86); ketol-acid reductoisomerase [NAD(P)(+)] (EC 1.1.1.383); ketol-acid reductoisomerase (NAD(+)) (EC 1.1.1.382). Genes: ilvC (SAMN05421809_1621, A0A1N7CBY5)
  (2R)-2,3-dihydroxy-3-methylbutanoate + NADP(+) = (2S)-2-acetolactate + NADPH + H(+) [RHEA:22068]
  (2R,3R)-2,3-dihydroxy-3-methylpentanoate + NADP(+) = (S)-2-ethyl-2-hydroxy-3-oxobutanoate + NADPH + H(+) [RHEA:13493]
  (2R)-2,3-dihydroxy-3-methylbutanoate + NAD(+) = (2S)-2-acetolactate + NADH + H(+) [RHEA:30627]
Step 3 of 4: dihydroxy-acid dehydratase (EC 4.2.1.9). Genes: ilvD (SAMN05421809_2164, A0A1N7DPN7)
  (2R)-2,3-dihydroxy-3-methylbutanoate = 3-methyl-2-oxobutanoate + H2O [RHEA:24809]
  (2R,3R)-2,3-dihydroxy-3-methylpentanoate = (S)-3-methyl-2-oxopentanoate + H2O [RHEA:27694]
Step 4 of 4: branched-chain-amino-acid transaminase (EC 2.6.1.42). Genes: ilvE (SAMN05421809_1472, A0A1N7C1V4)
  L-isoleucine + 2-oxoglutarate = (S)-3-methyl-2-oxopentanoate + L-glutamate [RHEA:24801]
  L-valine + 2-oxoglutarate = 3-methyl-2-oxobutanoate + L-glutamate [RHEA:24813]
  L-leucine + 2-oxoglutarate = 4-methyl-2-oxopentanoate + L-glutamate [RHEA:18321]

Not placed at a step:
Other members. Genes: SAMN05421809_1622 (A0A1N7CC27), SAMN05421809_1744 (A0A1N7CK49)
